Lipoprotein biosynthesis (N-acyl transfer) in Bythopirellula polymerisocia

Class: Protein modification. Proteins placed by automatic annotation (unreviewed entries).

Member: apolipoprotein N-acyltransferase (EC 2.3.1.269). Genes: lnt (Pla144_06710, A0A5C6D282)
  N-terminal S-1,2-diacyl-sn-glyceryl-L-cysteinyl-[lipoprotein] + a glycerophospholipid = N-acyl-S-1,2-diacyl-sn-glyceryl-L-cysteinyl-[lipoprotein] + a 2-acyl-sn-glycero-3-phospholipid + H(+) [RHEA:48228]
